Folate biosynthesis in Pukyongiella litopenaei SH-1

Genome GCF_003008555.2 (Alphaproteobacteria); 5 of 9 orthologous groups present.

- FolE2, GTP cyclohydrolase II (COG1469; EC 3.5.4.16): C6Y53_RS04040 (WP_106471255.1, 360 aa)
- FolB, Dihydroneopterin aldolase (COG1539; EC 4.1.2.25): C6Y53_RS14250 (WP_106473032.1, 312 aa)
- FolK, 7,8-dihydro-6-hydroxymethylpterin-pyrophosphokinase (COG0801; EC 2.7.6.3): C6Y53_RS12440 (WP_106472711.1, 185 aa)
- FolP, Dihydropteroate synthase (COG0294; EC 2.5.1.15): C6Y53_RS14255 (WP_106473033.1, 338 aa)
- FolC, Folylpolyglutamate synthase/Dihydrofolate synthase (COG0285; EC 6.3.2.12;EC 6.3.2.17): C6Y53_RS05780 (WP_106471575.1, 424 aa)
Not found in this genome: FolE (COG0302), NIF3 (COG0327), PhoA (COG1785), FolA (COG0262)
